Cysteine and methionine metabolism - Pseudomonas citronellolis
KEGG pathway pcq00270
Organism: Pseudomonas citronellolis (Prokaryotes > Bacteria > other Gammaproteobacteria > Pseudomonas)
The steps and any description are KEGG's general ones. This genome's genes are matched to them by orthology.
Class: Metabolism > Amino acid metabolism

Cysteine and methionine are sulfur-containing amino acids. Cysteine is synthesized from serine through different pathways in different organism groups. In bacteria and plants, cysteine is converted from serine (via acetylserine) by transfer of hydrogen sulfide. In animals, methionine-derived homocysteine is used as sulfur source and its condensation product with serine (cystathionine) is converted to cysteine. Cysteine is metabolized to pyruvate in multiple routes. Methionine is an essential amino acid, which animals cannot synthesize. In bacteria and plants, methionine is synthesized from aspartate. S-Adenosylmethionine (SAM), synthesized from methionine and ATP, is a methyl group donor in many important transfer reactions including DNA methylation for regulation of gene expression. SAM may also be used to regenerate methionine in the methionine salvage pathway.

[Methionine salvage pathway (module M00034, complete in this genome)]
1. L-Methionine => S-Adenosyl-L-methionine. Orthophosphate + Diphosphate + S-Adenosyl-L-methionine <=> ATP + L-Methionine + H2O (R00177, EC 2.5.1.6). Catalysed by S-adenosylmethionine synthetase: metK (PcP3B5_58060).
2. S-Adenosyl-L-methionine => S-Adenosylmethioninamine. S-Adenosyl-L-methionine + H+ <=> S-Adenosylmethioninamine + CO2 (R00178, EC 4.1.1.50). Catalysed by S-adenosylmethionine decarboxylase: speD (PcP3B5_07170).
3. S-Adenosylmethioninamine => 5'-Methylthioadenosine. S-Adenosylmethioninamine + Putrescine <=> 5'-Methylthioadenosine + Spermidine (R01920, EC 2.5.1.16). Catalysed by spermidine synthase: speE_2 (PcP3B5_39700).
4. 5'-Methylthioadenosine => 5-Methylthio-D-ribose. Reaction R01401. No gene is listed for this step.
5. 5-Methylthio-D-ribose => S-Methyl-5-thio-D-ribose 1-phosphate. Reaction R04143. No gene is listed for this step.
Alternative to steps 4-5: 5'-Methylthioadenosine => S-Methyl-5-thio-D-ribose 1-phosphate. 5'-Methylthioadenosine + Orthophosphate <=> Adenine + S-Methyl-5-thio-D-ribose 1-phosphate (R01402, EC 2.4.2.28). Catalysed by purine-nucleoside/S-methyl-5'-thioadenosine phosphorylase / adenosine deaminase: yfiH (PcP3B5_10520).
6. S-Methyl-5-thio-D-ribose 1-phosphate <=> S-Methyl-5-thio-D-ribulose 1-phosphate (R04420, EC 5.3.1.23). Catalysed by methylthioribose-1-phosphate isomerase: mtnA (PcP3B5_16790).
7. S-Methyl-5-thio-D-ribulose 1-phosphate => 2,3-Diketo-5-methylthiopentyl-1-phosphate. S-Methyl-5-thio-D-ribulose 1-phosphate <=> 2,3-Diketo-5-methylthiopentyl-1-phosphate + H2O (R07392, EC 4.2.1.109). Catalysed by methylthioribulose-1-phosphate dehydratase: mtnB (PcP3B5_39760).
8. 2,3-Diketo-5-methylthiopentyl-1-phosphate => 2-Hydroxy-3-keto-5-methylthiopentenyl-1-phosphate. Reaction R07393. No gene is listed for this step.
9. 2-Hydroxy-3-keto-5-methylthiopentenyl-1-phosphate => 1,2-Dihydroxy-5-(methylthio)pent-1-en-3-one. Reaction R07394. No gene is listed for this step.
Alternative to steps 8-9: 2,3-Diketo-5-methylthiopentyl-1-phosphate => 1,2-Dihydroxy-5-(methylthio)pent-1-en-3-one. 2,3-Diketo-5-methylthiopentyl-1-phosphate + H2O <=> 1,2-Dihydroxy-5-(methylthio)pent-1-en-3-one + Orthophosphate (R07395, EC 3.1.3.77). Catalysed by enolase-phosphatase E1: mtnC (PcP3B5_39740).
10. 1,2-Dihydroxy-5-(methylthio)pent-1-en-3-one => 4-Methylthio-2-oxobutanoic acid. 1,2-Dihydroxy-5-(methylthio)pent-1-en-3-one + Oxygen <=> 4-Methylthio-2-oxobutanoic acid + Formate (R07364, EC 1.13.11.54). Catalysed by 1,2-dihydroxy-3-keto-5-methylthiopentene dioxygenase: mtnD (PcP3B5_39750).
11. 4-Methylthio-2-oxobutanoic acid => L-Methionine. 4-Methylthio-2-oxobutanoic acid + L-Glutamate <=> L-Methionine + 2-Oxoglutarate (R07396, EC 2.6.1.57). Catalysed by aromatic-amino-acid transaminase: tyrB (PcP3B5_17510).

[Cysteine biosynthesis, serine => cysteine (module M00021, complete in this genome)]
1. L-Serine <=> O-Acetyl-L-serine. L-Serine + Acetyl-CoA <=> O-Acetyl-L-serine + CoA (R00586, EC 2.3.1.30). Catalysed by serine O-acetyltransferase: cysE_1 (PcP3B5_29230), cysE_2 (PcP3B5_49960).
2. O-Acetyl-L-serine + Hydrogen sulfide => L-Cysteine. O-Acetyl-L-serine + Hydrogen sulfide <=> L-Cysteine + Acetate (R00897, EC 2.5.1.47). Catalysed by cysteine synthase: cysK_2 (PcP3B5_44570), cysK_1 (PcP3B5_14600).

[Cysteine biosynthesis, homocysteine + serine => cysteine (module M00338, complete in this genome)]
1. L-Serine + L-Homocysteine => L-Cystathionine. L-Serine + L-Homocysteine <=> L-Cystathionine + H2O (R01290, EC 4.2.1.22). Catalysed by cystathionine beta-synthase: cbs (PcP3B5_05400).
2. L-Cystathionine <=> L-Cysteine. L-Cystathionine + H2O <=> L-Cysteine + Ammonia + 2-Oxobutanoate (R01001, EC 4.4.1.1). Catalysed by cystathionine gamma-lyase: metC (PcP3B5_05410).

[Methionine biosynthesis, aspartate => homoserine => methionine (module M00017, partly present)]
1. L-Aspartate => 4-Phospho-L-aspartate. ATP + L-Aspartate <=> ADP + 4-Phospho-L-aspartate (R00480, EC 2.7.2.4). Catalysed by aspartate kinase: ask (PcP3B5_15800).
2. 4-Phospho-L-aspartate => L-Aspartate 4-semialdehyde. L-Aspartate 4-semialdehyde + Orthophosphate + NADP+ <=> 4-Phospho-L-aspartate + NADPH + H+ (R02291, EC 1.2.1.11). Catalysed by aspartate-semialdehyde dehydrogenase: asd (PcP3B5_17760).
3. L-Aspartate 4-semialdehyde <=> L-Homoserine. L-Homoserine + NAD+ <=> L-Aspartate 4-semialdehyde + NADH + H+ (R01773, EC 1.1.1.3). Catalysed by homoserine dehydrogenase: hom (PcP3B5_49320). Alternatively: L-Homoserine + NADP+ <=> L-Aspartate 4-semialdehyde + NADPH + H+ (R01775, EC 1.1.1.3). Catalysed by homoserine dehydrogenase: hom.
4. L-Homoserine <=> O-Succinyl-L-homoserine. Succinyl-CoA + L-Homoserine <=> CoA + O-Succinyl-L-homoserine (R01777, EC 2.3.1.46). Catalysed by homoserine O-acetyltransferase/O-succinyltransferase: metX (PcP3B5_05290).
5. O-Succinyl-L-homoserine => L-Cystathionine. Reaction R03260. No gene is listed for this step.
6. From the product of step 3: L-Homoserine => O-Phospho-L-homoserine. Reaction R01771. No gene is listed for this step.
7. O-Phospho-L-homoserine => L-Cystathionine. Reaction R13363. No gene is listed for this step.
8. L-Cystathionine => L-Homocysteine. Reaction R01286. No gene is listed for this step.
9. L-Homocysteine => L-Methionine. 5-Methyltetrahydrofolate + L-Homocysteine <=> Tetrahydrofolate + L-Methionine (R00946, EC 2.1.1.13). Catalysed by 5-methyltetrahydrofolate--homocysteine methyltransferase: metH (PcP3B5_22990). Alternatively: 5-Methyltetrahydropteroyltri-L-glutamate + L-Homocysteine <=> Tetrahydropteroyltri-L-glutamate + L-Methionine (R04405, EC 2.1.1.14). Catalysed by 5-methyltetrahydropteroyltriglutamate--homocysteine methyltransferase: metE (PcP3B5_24910).

[Further reactions]
S-Adenosyl-L-homocysteine => L-Homocysteine. S-Adenosyl-L-homocysteine + H2O <=> Adenosine + L-Homocysteine (R00192, EC 3.13.2.1). Catalysed by adenosylhomocysteinase: ahcY (PcP3B5_58240).
Methanethiol => L-Methionine. O-Acetyl-L-homoserine + Methanethiol <=> L-Methionine + Acetate (R00651, EC 2.5.1.49). Catalysed by O-acetylhomoserine (thiol)-lyase: mdeA (PcP3B5_57770).
5'-Methylthioadenosine => 5'-S-Methyl-5'-thioinosine. 5'-Methylthioadenosine + H2O <=> 5'-S-Methyl-5'-thioinosine + Ammonia (R09660, EC 3.5.4.31). Catalysed by 5-methylthioadenosine/S-adenosylhomocysteine deaminase: mtaD (PcP3B5_16780).
5'-S-Methyl-5'-thioinosine => S-Methyl-5-thio-D-ribose 1-phosphate. 5'-S-Methyl-5'-thioinosine + Orthophosphate <=> Hypoxanthine + S-Methyl-5-thio-D-ribose 1-phosphate (R09668, EC 2.4.2.44). Catalysed by 5'-methylthioinosine phosphorylase: PcP3B5_19240.
1,2-Dihydroxy-5-(methylthio)pent-1-en-3-one => 3-(Methylthio)propanoate. 1,2-Dihydroxy-5-(methylthio)pent-1-en-3-one + Oxygen <=> 3-(Methylthio)propanoate + Formate + CO (R07363, EC 1.13.11.53). Catalysed by 1,2-dihydroxy-3-keto-5-methylthiopentene dioxygenase: mtnD.
S-Inosyl-L-homocysteine => S-Adenosyl-L-homocysteine. S-Adenosyl-L-homocysteine + H2O <=> S-Inosyl-L-homocysteine + Ammonia (R00193, EC 3.5.4.28). Catalysed by 5-methylthioadenosine/S-adenosylhomocysteine deaminase: mtaD.
L-Homoserine => O-Acetyl-L-homoserine. Acetyl-CoA + L-Homoserine <=> CoA + O-Acetyl-L-homoserine (R01776, EC 2.3.1.31). Catalysed by homoserine O-acetyltransferase/O-succinyltransferase: metX.
O-Acetyl-L-homoserine => L-Homocysteine. O-Acetyl-L-homoserine + Hydrogen sulfide <=> L-Homocysteine + Acetate (R01287, EC 2.5.1.49). Catalysed by O-acetylhomoserine (thiol)-lyase: mdeA.
O-Acetyl-L-homoserine => L-Homocysteine. O-Acetyl-L-homoserine + Thiosulfate + Thioredoxin + H+ <=> L-Homocysteine + Sulfite + Thioredoxin disulfide + Acetate (R02026). Catalysed by O-acetylhomoserine (thiol)-lyase: mdeA.
2-Oxobutanoate <=> (S)-2-Aminobutanoate. (S)-2-Aminobutanoate + 2-Oxoglutarate <=> 2-Oxobutanoate + L-Glutamate (R10991, EC 2.6.1.42). Catalysed by branched-chain amino acid aminotransferase: ilvE (PcP3B5_57660).
(S)-2-Aminobutanoate => gamma-L-Glutamyl-L-2-aminobutyrate. ATP + L-Glutamate + (S)-2-Aminobutanoate <=> ADP + Orthophosphate + gamma-L-Glutamyl-L-2-aminobutyrate (R10993, EC 6.3.2.2). Catalysed by glutamate---cysteine ligase: gshA (PcP3B5_02870).
O-Succinyl-L-homoserine => L-Homocysteine. O-Succinyl-L-homoserine + Hydrogen sulfide <=> L-Homocysteine + Succinate (R01288, EC 2.5.1.-). Catalysed by O-succinylhomoserine sulfhydrylase: metZ (PcP3B5_17870).
L-Cysteine <=> Pyruvate. L-Cysteine + H2O <=> Hydrogen sulfide + Pyruvate + Ammonia (R00782, EC 4.4.1.1, 4.4.1.28). Catalysed by cystathionine gamma-lyase: metC; L-cysteine desulfidase: cysK_1.
3-Sulfino-L-alanine => 3-Sulfinylpyruvate. 3-Sulfino-L-alanine + 2-Oxoglutarate <=> 3-Sulfinylpyruvate + L-Glutamate (R02619, EC 2.6.1.1). Catalysed by aspartate aminotransferase: aspC_1 (PcP3B5_43930).
Mercaptopyruvate => Pyruvate. Mercaptopyruvate + Thioredoxin <=> Hydrogen sulfide + Pyruvate + Thioredoxin disulfide (R03105, EC 2.8.1.2). Catalysed by thiosulfate/3-mercaptopyruvate sulfurtransferase: sseA (PcP3B5_44730), rhdA (PcP3B5_57140).
L-Cysteine <=> Mercaptopyruvate. L-Cysteine + 2-Oxoglutarate <=> Mercaptopyruvate + Glutamate (R00896, EC 2.6.1.1). Catalysed by aspartate aminotransferase: aspC_1.
L-Cysteate <=> 3-Sulfopyruvate. L-Cysteate + 2-Oxoglutarate <=> 3-Sulfopyruvate + L-Glutamate (R02433, EC 2.6.1.1). Catalysed by aspartate aminotransferase: aspC_1.
D-Cysteine => Pyruvate. D-Cysteine + H2O <=> Hydrogen sulfide + Ammonia + Pyruvate (R01874, EC 4.4.1.15). Catalysed by D-cysteine desulfhydrase: dcyD (PcP3B5_15280).
L-Cystine => Thiocysteine. L-Cystine + H2O <=> Pyruvate + Ammonia + Thiocysteine (R02408, EC 4.4.1.1). Catalysed by cystathionine gamma-lyase: metC.
L-Serine => Dehydroalanine. L-Serine <=> Dehydroalanine + H2O (R00590, EC 4.3.1.17). Catalysed by L-serine dehydratase: tdcG_1 (PcP3B5_01420), tdcG_2 (PcP3B5_02050), sdaA (PcP3B5_21740).
O-Phospho-L-serine <=> 3-Phosphonooxypyruvate. O-Phospho-L-serine + 2-Oxoglutarate <=> 3-Phosphonooxypyruvate + L-Glutamate (R04173, EC 2.6.1.52). Catalysed by phosphoserine aminotransferase: serC (PcP3B5_16810).
3-Phosphonooxypyruvate <=> 3-Phospho-D-glycerate. 3-Phospho-D-glycerate + NAD+ <=> 3-Phosphonooxypyruvate + NADH + H+ (R01513, EC 1.1.1.95). Catalysed by D-3-phosphoglycerate dehydrogenase / 2-oxoglutarate reductase: ghrB_1 (PcP3B5_21500), serA (PcP3B5_59590).
O-Phospho-L-serine => L-Cysteine. O-Phospho-L-serine + Hydrogen sulfide <=> L-Cysteine + Orthophosphate (R07274, EC 2.5.1.47). Catalysed by cysteine synthase: cysK_2, cysK_1.
O-Acetyl-L-serine => S-Sulfo-L-cysteine. O-Acetyl-L-serine + Thiosulfate <=> S-Sulfo-L-cysteine + Acetate (R03132, EC 2.5.1.144). Catalysed by S-sulfo-L-cysteine synthase (O-acetyl-L-serine-dependent): cysM (PcP3B5_48330).
L-Methionine S-oxide => L-Methionine. L-Methionine + Thioredoxin disulfide + H2O <=> L-Methionine S-oxide + Thioredoxin (R02025, EC 1.8.4.14). Catalysed by L-methionine (R)-S-oxide reductase: msrC (PcP3B5_20730).

[Compounds on the reference map, across all species]
S-Adenosyl-L-methionine; S-Adenosyl-L-homocysteine; Pyruvate; L-Alanine; L-Aspartate; Glutathione; Sulfate; L-Serine; L-Methionine; Sulfite; L-Cysteine; 2-Oxobutanoate; L-Homocysteine; 5'-Methylthioadenosine; 3-Phospho-D-glycerate; L-Homoserine; Hydrogen sulfide; Methanethiol; L-Aspartate 4-semialdehyde; L-Cystine; L-Cysteate; 3-Sulfino-L-alanine; D-Cysteine; Mercaptopyruvate; O-Acetyl-L-serine; O-Phospho-L-serine; O-Acetyl-L-homoserine; O-Succinyl-L-homoserine; S-Adenosylmethioninamine; 4-Methylthio-2-oxobutanoic acid; 1-Aminocyclopropane-1-carboxylate; L-Homocystine; Thiocysteine; Dehydroalanine; L-Cystathionine; (S)-2-Aminobutanoate; L-Methionine S-oxide; 4-Phospho-L-aspartate; 5-Methylthio-D-ribose; N-Formylmethionine; 3-Phosphonooxypyruvate; S-Inosyl-L-homocysteine; S-Ribosyl-L-homocysteine; S-Methyl-5-thio-D-ribose 1-phosphate; S-Methyl-5-thio-D-ribulose 1-phosphate; Nicotianamine; Aminoacyl-L-methionine; S-Glutathionyl-L-cysteine; 3-Sulfinylpyruvate; 3-Sulfopyruvate; 3-Mercaptolactate; S-Sulfo-L-cysteine; Ethylene; 3-(Methylthio)propanoate; Sulfur dioxide; 1-Deoxy-D-xylulose 5-phosphate; HSO3-; (S)-3-Sulfolactate; (2R)-3-Sulfolactate; 1,2-Dihydroxy-5-(methylthio)pent-1-en-3-one; 2,3-Diketo-5-methylthiopentyl-1-phosphate; 2-Hydroxy-3-keto-5-methylthiopentenyl-1-phosphate; N-Acyl-L-homoserine lactone; 5'-S-Methyl-5'-thioinosine; gamma-L-Glutamyl-L-2-aminobutyrate; Ophthalmate; S-Methyl-1-thio-D-xylulose 5-phosphate

[Modules complete in this genome]
Cysteine biosynthesis, serine => cysteine (M00021)
Methionine salvage pathway (M00034)
Cysteine biosynthesis, homocysteine + serine => cysteine (M00338)

[Related pathways]
Glycolysis / Gluconeogenesis; Alanine, aspartate and glutamate metabolism; Glycine, serine and threonine metabolism; Valine, leucine and isoleucine biosynthesis; Taurine and hypotaurine metabolism; Glutathione metabolism; Pyruvate metabolism; Propanoate metabolism; Pantothenate and CoA biosynthesis; Terpenoid backbone biosynthesis; Sulfur metabolism
